Pathway: Taurine and hypotaurine metabolism - Streptomyces nojiriensis
KEGG pathway snf00430
Organism: Streptomyces nojiriensis (Prokaryotes > Bacteria > Actinomycetota > Streptomyces)
Genes are placed on KEGG's reference pathway by orthology. The organism may not use every step.
Class: Metabolism > Metabolism of other amino acids

[Phosphate acetyltransferase-acetate kinase pathway, acetyl-CoA => acetate (module M00579, complete in this genome)]
1) Acetyl-CoA <=> Acetyl phosphate. Acetyl-CoA + Orthophosphate <=> CoA + Acetyl phosphate (R00230, EC 2.3.1.8). Catalysed by phosphate acetyltransferase: pta (JYK04_05807).
2) Acetyl phosphate <=> Acetate. ATP + Acetate <=> ADP + Acetyl phosphate (R00315, EC 2.7.2.1). Catalysed by acetate kinase: ackA (JYK04_05806).

[Further reactions]
- L-Cysteate => Taurine. L-Cysteate <=> Taurine + CO2 (R01682, EC 4.1.1.15). Catalysed by glutamate decarboxylase: gadA_1 (JYK04_00411), gadA_2 (JYK04_07764).
- 2-Oxoglutarate + Taurine => L-Glutamate + Sulfoacetaldehyde. Taurine + 2-Oxoglutarate <=> Sulfoacetaldehyde + L-Glutamate (R01684, EC 2.6.1.55). Catalysed by taurine---2-oxoglutarate transaminase: davT_1 (JYK04_04551), davT_2 (JYK04_04700).
- L-Glutamate => 2-Oxoglutarate. L-Glutamate + NAD+ + H2O <=> 2-Oxoglutarate + Ammonia + NADH + H+ (R00243, EC 1.4.1.2). Catalysed by glutamate dehydrogenase: gdhB (JYK04_03574).
- Taurine => 5-L-Glutamyl-taurine. (5-L-Glutamyl)-peptide + Taurine <=> Peptide + 5-L-Glutamyl-taurine (R01687, EC 2.3.2.2). Catalysed by gamma-glutamyltranspeptidase / glutathione hydrolase: ggt (JYK04_06707).
- L-Alanine <=> Pyruvate. L-Alanine + NAD+ + H2O <=> Pyruvate + Ammonia + NADH + H+ (R00396, EC 1.4.1.1). Catalysed by alanine dehydrogenase: ald_3 (JYK04_02437).
- 3-Sulfino-L-alanine => Hypotaurine. 3-Sulfino-L-alanine <=> Hypotaurine + CO2 (R02466, EC 4.1.1.15). Catalysed by glutamate decarboxylase: gadA_1, gadA_2.

[Compounds on the reference map, across all species]
Pyruvate; Acetyl-CoA; L-Glutamate; 2-Oxoglutarate; Acetate; L-Alanine; Acetaldehyde; Sulfite; L-Cysteine; Acetyl phosphate; Taurine; L-Cysteate; Hypotaurine; Sulfoacetaldehyde; 3-Sulfino-L-alanine; Cysteamine; Taurocyamine; N-Phosphotaurocyamine; Taurocholate; 2-Hydroxyethanesulfonate; 5-L-Glutamyl-taurine; Aminoacetaldehyde; Sulfoacetate; Sulfoacetyl-CoA

[Modules complete in this genome]
- Phosphate acetyltransferase-acetate kinase pathway, acetyl-CoA => acetate (M00579)

[Related pathways]
- Cysteine and methionine metabolism; Cyanoamino acid metabolism; Glutathione metabolism; Pyruvate metabolism; Sulfur metabolism
